Base excision repair - Geobacillus thermoleovorans KCTC 3570
KEGG pathway gtk03410
Organism: Geobacillus thermoleovorans KCTC 3570 (Prokaryotes > Bacteria > Bacilli > Geobacillus)
Derived from the reference map by orthology, which does not show that the pathway is active here.
Class: Genetic Information Processing > Replication and repair

## Genes
  GT3570_10315: endonuclease III [K10773; EC 3.2.2.-, 4.2.99.18]
  GT3570_16815: uracil-DNA glycosylase [K03648; EC 3.2.2.27]
  GT3570_02280: A/G-specific adenine glycosylase [K03575; EC 3.2.2.31]
  GT3570_13370: 5-hydroxymethyluracil DNA glycosylase [K10563; EC 3.2.2.23, 4.2.99.18]
  GT3570_02115: DNA-3-methyladenine glycosylase [K01247; EC 3.2.2.21]
  GT3570_12005: endonuclease IV [K01151; EC 3.1.21.2]
  GT3570_13380: DNA polymerase I [K02335; EC 2.7.7.7]
  GT3570_02850: single-stranded-DNA-specific exonuclease RecJ [K07462; EC 3.1.-.-]
  GT3570_12640: single-stranded-DNA-specific exonuclease RecJ [K07462; EC 3.1.-.-]
  ligA (GT3570_01500): DNA ligase (NAD(+)) LigA [K01972; EC 6.5.1.2]
